A KEGG organism pathway
Organism: Antarcticibacterium flavum (Prokaryotes > Bacteria > Bacteroidota > Antarcticibacterium)
The steps and any description are KEGG's general ones. This genome's genes are matched to them by orthology.

[Reactions]
* 2-Oxo-3-hydroxy-4-phosphobutanoate <=> O-Phospho-4-hydroxy-L-threonine. O-Phospho-4-hydroxy-L-threonine + 2-Oxoglutarate <=> 2-Oxo-3-hydroxy-4-phosphobutanoate + L-Glutamate (R05085, EC 2.6.1.52). Catalysed by phosphoserine aminotransferase: serC (FHG64_18890).
* 3-Amino-2-oxopropyl phosphate => Pyridoxine phosphate. 3-Amino-2-oxopropyl phosphate + 1-Deoxy-D-xylulose 5-phosphate <=> Pyridoxine phosphate + Orthophosphate + 2 H2O (R05838, EC 2.6.99.2). Catalysed by pyridoxine 5-phosphate synthase: FHG64_12465.
* Pyridoxine phosphate => Pyridoxal phosphate. Pyridoxine phosphate + Oxygen <=> Hydrogen peroxide + Pyridoxal phosphate (R00278, EC 1.4.3.5). Catalysed by pyridoxamine 5'-phosphate oxidase: pdxH (FHG64_02085), FHG64_16560.
* O-Phospho-4-hydroxy-L-threonine => 4-Hydroxy-L-threonine. O-Phospho-4-hydroxy-L-threonine + H2O <=> 4-Hydroxy-L-threonine + Orthophosphate (R05086, EC 4.2.3.1). Catalysed by threonine synthase: thrC (FHG64_03820).
* Pyridoxine <=> Pyridoxal. Pyridoxine + Oxygen <=> Pyridoxal + Hydrogen peroxide (R01711, EC 1.4.3.5). Catalysed by pyridoxamine 5'-phosphate oxidase: pdxH, FHG64_16560.
* Pyridoxamine phosphate => Pyridoxal phosphate. Pyridoxamine phosphate + H2O + Oxygen <=> Pyridoxal phosphate + Ammonia + Hydrogen peroxide (R00277, EC 1.4.3.5). Catalysed by pyridoxamine 5'-phosphate oxidase: pdxH, FHG64_16560.
* Pyridoxamine <=> Pyridoxal. Pyridoxamine + H2O + Oxygen <=> Pyridoxal + Ammonia + Hydrogen peroxide (R01710, EC 1.4.3.5). Catalysed by pyridoxamine 5'-phosphate oxidase: pdxH, FHG64_16560.

Name of this pathway: Vitamin B6 metabolism - Antarcticibacterium flavum
KEGG pathway afla00750
Class: Metabolism > Metabolism of cofactors and vitamins
